Pathway: Primary immunodeficiency - Microtus oregoni (creeping vole)
KEGG pathway morg05340
Organism: Microtus oregoni (creeping vole) (Eukaryotes > Animals > Mammals > Rodents)
Genes are placed on KEGG's reference pathway by orthology. The organism may not use every step.
Class: Human Diseases > Immune disease

Genes
* Ada (121460321): adenosine deaminase isoform X1 [K01488; EC 3.5.4.4]
* Cd40 (121460322): tumor necrosis factor receptor superfamily member 5 [K03160]
* 121437366: CD40 ligand-like [K03161]
* 121437564: CD40 ligand-like [K03161]
* Ung (121446090): uracil-DNA glycosylase [K03648; EC 3.2.2.27]
* 121443322: interleukin 2 receptor gamma [K05070]
* 121444965: interleukin 2 receptor gamma [K05070]
* Il7r (121433021): interleukin 7 receptor [K05072]
* Tnfrsf13b (121456347): tumor necrosis factor receptor superfamily member 13B [K05150]
* Tnfrsf13c (121461476): tumor necrosis factor receptor superfamily member 13C isoform X1 [K05151]
* Tap1 (121435237): ATP-binding cassette, subfamily B (MDR/TAP), member 2 [K05653; EC 7.4.2.14]
* Tap2 (121435242): ATP-binding cassette, subfamily B (MDR/TAP), member 3 [K05654; EC 7.4.2.14]
* Lck (121448144): tyrosine-protein kinase Lck [K05856; EC 2.7.10.2]
* Cd3d (121438266): T-cell surface glycoprotein CD3 delta chain [K06450]
* Cd3e (121438262): T-cell surface glycoprotein CD3 epsilon chain [K06451]
* Cd4 (121440366): T-cell surface glycoprotein CD4 [K06454]
* Cd8a (121440856): T-cell surface glycoprotein CD8 alpha chain [K06458]
* Cd8b (121441638): T-cell surface glycoprotein CD8 beta chain [K06459]
* Cd19 (121457871): B-lymphocyte antigen CD19 isoform X1 [K06465]
* Ptprc (121446215): receptor-type tyrosine-protein phosphatase C [K06478; EC 3.1.3.48]
* Cd79a (121450124): B-cell antigen receptor complex-associated protein alpha chain [K06506]
* Igll5 (121465024): immunoglobulin lambda-like polypeptide 1 [K06554]
* Icos (121452788): inducible T-cell co-stimulator [K06713]
* 121438466: immunoglobulin epsilon heavy chain-like [K06856]
* 121437198: inhibitor of nuclear factor kappa-B kinase subunit gamma [K07210]
* 121440264: inhibitor of nuclear factor kappa-B kinase subunit gamma [K07210]
* 121450851: tyrosine-protein kinase ZAP-70 [K07360; EC 2.7.10.2]
* 121436695: Bruton agammaglobulinemia tyrosine kinase [K07370; EC 2.7.10.2]
* 121437155: Bruton agammaglobulinemia tyrosine kinase [K07370; EC 2.7.10.2]
* Blnk (121454039): B-cell linker protein isoform X1 [K07371]
* Ciita (121463836): MHC class II transactivator [K08060; EC 2.7.11.1]
* 121438048: DNA-binding protein Rfx5-like [K08061]
* 121451077: DNA-binding protein Rfx5-like [K08061]
* Rfxank (121462747): regulatory factor X-associated ankyrin-containing protein [K08062]
* Rfxap (121452674): regulatory factor X-associated protein [K08063]
* Aire (121435533): autoimmune regulator isoform X1 [K10603]
* 121440571: V(D)J recombination-activating protein 1 [K10628; EC 2.3.2.27]
* Rag1 (121465858): V(D)J recombination-activating protein 1 [K10628; EC 2.3.2.27]
* Dclre1c (121432620): protein artemis isoform X1 [K10887; EC 3.1.-.-]
* 121440526: recombination-activating protein 2 [K10988]
* Rag2 (121465446): recombination-activating protein 2 [K10988]
* Aicda (121441889): activation-induced cytidine deaminase [K10989; EC 3.5.4.38]
* Jak3 (121462728): tyrosine-protein kinase JAK3 isoform X1 [K11218; EC 2.7.10.2]
* Orai1 (121446617): calcium release-activated calcium channel protein 1 [K16056]
